A KEGG organism pathway
Organism: Zobellella sp. DQSA1 (Prokaryotes > Bacteria > other Gammaproteobacteria > Zobellella)
The steps and any description are KEGG's general ones. This genome's genes are matched to them by orthology.
Only part of this genome's gene assignments is listed here.

[Reaction sequence 1 (genes listed for only part of it)]
1) L-Glutamate => N-Acetyl-L-glutamate. Acetyl-CoA + L-Glutamate <=> CoA + N-Acetyl-L-glutamate (R00259, EC 2.3.1.1). Catalysed by argininosuccinate lyase / amino-acid N-acetyltransferase: argH (ACEVBK_01425); amino-acid N-acetyltransferase: argA (ACEVBK_08170).
2) N-Acetyl-L-glutamate => N-Acetyl-L-glutamate 5-phosphate. ATP + N-Acetyl-L-glutamate <=> ADP + N-Acetyl-L-glutamate 5-phosphate (R02649, EC 2.7.2.8). Catalysed by acetylglutamate kinase: argB (ACEVBK_01410).
3) N-Acetyl-L-glutamate 5-phosphate => N-Acetyl-L-glutamate 5-semialdehyde. N-Acetyl-L-glutamate 5-semialdehyde + Orthophosphate + NADP+ <=> N-Acetyl-L-glutamate 5-phosphate + NADPH + H+ (R03443, EC 1.2.1.38). Catalysed by N-acetyl-gamma-glutamyl-phosphate reductase: argC (ACEVBK_01405).
4) N-Acetyl-L-glutamate 5-semialdehyde => N-Acetylornithine. Reaction R02283.
5) N-Acetylornithine => L-Ornithine. N-Acetylornithine + H2O <=> Acetate + L-Ornithine (R00669, EC 3.5.1.16). Catalysed by acetylornithine deacetylase: argE (ACEVBK_01400).

[Further reactions]
- N-Acetyl-L-citrulline => L-Citrulline. N-Acetyl-L-citrulline + H2O <=> Acetate + L-Citrulline (R09107, EC 3.5.1.16). Catalysed by acetylornithine deacetylase: argE.
- N-(L-Arginino)succinate => L-Arginine + Fumarate. N-(L-Arginino)succinate <=> Fumarate + L-Arginine (R01086, EC 4.3.2.1). Catalysed by argininosuccinate lyase / amino-acid N-acetyltransferase: argH.
- L-Glutamine => Carbamoyl phosphate. 2 ATP + L-Glutamine + HCO3- + H2O <=> 2 ADP + Orthophosphate + L-Glutamate + Carbamoyl phosphate (R00575, EC 6.3.5.5). Catalysed by carbamoyl-phosphate synthase large subunit: carB (ACEVBK_06530); carbamoyl-phosphate synthase small subunit: carA (ACEVBK_06525).
- L-Glutamate <=> Ammonia. L-Glutamate + NAD+ + H2O <=> 2-Oxoglutarate + Ammonia + NADH + H+ (R00243, EC 1.4.1.3). Catalysed by glutamate dehydrogenase (NAD(P)+): ACEVBK_09125.
- L-Glutamate <=> Ammonia. L-Glutamate + NADP+ + H2O <=> 2-Oxoglutarate + Ammonia + NADPH + H+ (R00248, EC 1.4.1.3, 1.4.1.4). Catalysed by glutamate dehydrogenase (NAD(P)+): ACEVBK_09125; glutamate dehydrogenase (NADP+): gdhA (ACEVBK_19655).
- L-Glutamine => Ammonia. L-Glutamine + H2O <=> L-Glutamate + Ammonia (R00256, EC 3.5.1.2, 6.3.5.5). Catalysed by glutaminase: glsB (ACEVBK_06060); carbamoyl-phosphate synthase large subunit: carB; carbamoyl-phosphate synthase small subunit: carA.
- Urea => Ammonia + HCO3-. Urea + 2 H2O <=> HCO3- + 2 Ammonia (R13420, EC 3.5.1.5). Catalysed by urease subunit alpha: ureC (ACEVBK_07025); urease subunit beta: ACEVBK_07020; urease subunit gamma: ACEVBK_07015.

The pathway described above: Arginine biosynthesis - Zobellella sp. DQSA1
KEGG pathway zob00220
Class: Metabolism > Amino acid metabolism

[Modules complete in this genome]
- Ornithine biosynthesis, glutamate => ornithine (M00028)
